Pantothenate and CoA biosynthesis in Levilactobacillus acidifarinae DSM 19394 = JCM 15949
Subsystem of Lactobacillus acidifarinae DSM 19394 (Tjmoutinho/Lactobacillus), a genome-scale metabolic model of Levilactobacillus acidifarinae DSM 19394 = JCM 15949. It holds 11 reactions and 6 genes.
The model file names no subsystems; reactions are grouped by the subsystem or pathway that their identifiers have in BiGG, VMH, KEGG or MetaCyc, so a group may be only a fragment of its pathway.

- ATP + PAN <=> ADP + H+ + 4-phosphopantothenate in the cytosol. ATP:pantothenate 4'-phosphotransferase (EC 2.7.1.33), encoded by 1423715_._3_._peg_._1271 or 1423715_._3_._peg_._1271.
- CTP + L-Cysteine + 4-phosphopantothenate => PPi + CMP + 2 H+ + (R)-4'-Phosphopantothenoyl-L-cysteine in the cytosol. (R)-4'-Phosphopantothenate:L-cysteine ligase (EC 6.3.2.5), encoded by 1423715_._3_._peg_._329.
- ATP + N-Pantothenoylcysteine <=> ADP + H+ + (R)-4'-Phosphopantothenoyl-L-cysteine in the cytosol. ATP:pantothenate 4'-phosphotransferase (EC 2.7.1.33), encoded by 1423715_._3_._peg_._1271.
- H+ + (R)-4'-Phosphopantothenoyl-L-cysteine => CO2 + Phosphopantetheine in the cytosol. N-[(R)-4'-Phosphopantothenoyl]-L-cysteine carboxy-lyase (EC 4.1.1.36), encoded by 1423715_._3_._peg_._329 and 1423715_._3_._peg_._329.
- ATP + Phosphopantetheine <=> PPi + Dephospho-CoA in the cytosol. ATP:pantetheine-4'-phosphate adenylyltransferase (EC 2.7.7.3), encoded by 1423715_._3_._peg_._782.
- ATP + Dephospho-CoA => ADP + CoA + H+ in the cytosol. ATP:dephospho-CoA 3'-phosphotransferase (EC 2.7.1.24), encoded by 1423715_._3_._peg_._261.
- ATP + Pantetheine <=> ADP + H+ + Phosphopantetheine in the cytosol. ATP:pantothenate 4'-phosphotransferase (EC 2.7.1.33, 2.7.1.34), encoded by 1423715_._3_._peg_._1271.
- ATP + L-Cysteine + 4-phosphopantothenate => PPi + AMP + 2 H+ + (R)-4'-Phosphopantothenoyl-L-cysteine in the cytosol. (R)-4'-Phosphopantothenate:L-cysteine ligase (EC 6.3.2.5, 6.3.2.51), encoded by 1423715_._3_._peg_._329.
- NADP + Pantoate <=> NADPH + H+ + 2-Dehydropantoate in the cytosol. (R)-Pantoate:NADP+ 2-oxidoreductase (EC 1.1.1.169), encoded by 1423715_._3_._peg_._73 or 1423715_._3_._peg_._73.
- H2O + 3-Methyl-2-oxobutanoate + 5-10-Methylenetetrahydrofolate <=> Tetrahydrofolate + 2-Dehydropantoate in the cytosol. 5,10-Methylenetetrahydrofolate:3-methyl-2-oxobutanoate hydroxymethyltransferase (EC 2.1.2.11), encoded by 1423715_._3_._peg_._363.
- CoA + apo-ACP => Adenosine 3-5-bisphosphate + ACP in the cytosol. CoA:apo-[acyl-carrier-protein] pantetheinephosphotransferase (EC 2.7.8.-, 2.7.8.7), no gene assigned.